Selenocompound metabolism - Citrobacter koseri
KEGG pathway cko00450
Organism: Citrobacter koseri (Prokaryotes > Bacteria > Enterobacteria > Citrobacter)
The steps and any description are KEGG's general ones. This genome's genes are matched to them by orthology.
Class: Metabolism > Metabolism of other amino acids

## Reactions
* L-Selenocysteine => L-Alanine + Hydrogen selenide. L-Selenocysteine + Reduced acceptor <=> Hydrogen selenide + L-Alanine + Acceptor (R03599, EC 4.4.1.16). Catalysed by cysteine desulfurase / selenocysteine lyase: CKO_01713.
* Hydrogen selenide => Selenophosphoric acid. ATP + Hydrogen selenide + H2O <=> AMP + Selenophosphoric acid + Orthophosphate (R03595, EC 2.7.9.3). Catalysed by selenide, water dikinase: CKO_01791.
* L-Seryl-tRNA(Sec) + Selenophosphoric acid => L-Selenocysteinyl-tRNA(Sec). L-Seryl-tRNA(Sec) + Selenophosphoric acid <=> L-Selenocysteinyl-tRNA(Sec) + Orthophosphate (R08219, EC 2.9.1.1). Catalysed by L-seryl-tRNA(Ser) seleniumtransferase: CKO_03585, CKO_05047.
* Selenate => Adenylyl selenate. ATP + Selenate <=> Diphosphate + Adenylyl selenate (R04929, EC 2.7.7.4). Catalysed by sulfate adenylyltransferase subunit 1: CKO_04112; sulfate adenylyltransferase subunit 2: CKO_04113.
* Se-Methyl-L-selenocysteine => Methaneselenol. Se-Methyl-L-selenocysteine + H2O <=> Pyruvate + Ammonia + Methaneselenol (R09366, EC 4.4.1.1). Catalysed by cystathionine gamma-lyase: CKO_01707.
* L-Selenocysteine => L-Selenocystathionine. O-Phosphorylhomoserine + L-Selenocysteine <=> L-Selenocystathionine + Orthophosphate (R04944, EC 2.5.1.48). Catalysed by cystathionine gamma-synthase: CKO_03055.
* L-Selenocystathionine => Selenohomocysteine. L-Selenocystathionine + H2O <=> Selenohomocysteine + Ammonia + Pyruvate (R04941, EC 4.4.1.13). Catalysed by cysteine-S-conjugate beta-lyase: CKO_03454, CKO_04402; cysteine-S-conjugate beta-lyase: CKO_01629, CKO_04539.
* Selenohomocysteine => L-Selenomethionine. Selenohomocysteine + 5-Methyltetrahydropteroyltri-L-glutamate <=> L-Selenomethionine + Tetrahydropteroyltri-L-glutamate (R09365, EC 2.1.1.13, 2.1.1.14). Catalysed by 5-methyltetrahydrofolate--homocysteine methyltransferase: CKO_03902; 5-methyltetrahydropteroyltriglutamate--homocysteine methyltransferase: CKO_00171, CKO_02941.
* L-Selenomethionine => Methaneselenol. L-Selenomethionine + H2O <=> Methaneselenol + Ammonia + 2-Oxobutanoate (R04770, EC 4.4.1.1, 4.4.1.11). Catalysed by cystathionine gamma-lyase: CKO_01707; methionine-gamma-lyase: CKO_04984.
* L-Selenomethionine => Selenomethionyl-tRNA(Met). ATP + L-Selenomethionine + tRNA(Met) <=> AMP + Diphosphate + Selenomethionyl-tRNA(Met) (R04773, EC 6.1.1.10). Catalysed by methionyl-tRNA synthetase: CKO_00671.
* L-Selenocysteine => L-Selenocystathionine. O-Succinyl-L-homoserine + L-Selenocysteine <=> L-Selenocystathionine + Succinate (R04946, EC 2.5.1.48). Catalysed by cystathionine gamma-synthase: CKO_03055.
* Selenate => Selenite. Selenite + H2O + Ferricytochrome c <=> Selenate + Ferrocytochrome c (R07229, EC 1.97.1.9). Catalysed by Tat-targeted selenate reductase subunit YnfE: CKO_01581; Tat-targeted selenate reductase subunit YnfF: CKO_01582.
* Selenite => Hydrogen selenide. Hydrogen selenide + 3 NADP+ + 3 H2O <=> Selenite + 3 NADPH + 5 H+ (R03596, EC 1.8.1.9). Catalysed by thioredoxin reductase (NADPH): CKO_02184.
* Methylselenic acid => Methaneselenol. 2 NADPH + 2 H+ + Methylselenic acid <=> 2 NADP+ + 2 H2O + Methaneselenol (R09372, EC 1.8.1.9). Catalysed by thioredoxin reductase (NADPH): CKO_02184.
